A KEGG organism pathway
Organism: Desulfocapsa sulfexigens (Prokaryotes > Bacteria > Thermodesulfobacteriota > Desulfocapsa)
Genes are placed on KEGG's reference pathway by orthology. The organism may not use every step.

Reaction sequence 1 (genes listed for only part of it):
1) D-Glyceraldehyde 3-phosphate + Pyruvate <=> 1-Deoxy-D-xylulose 5-phosphate. Pyruvate + D-Glyceraldehyde 3-phosphate <=> 1-Deoxy-D-xylulose 5-phosphate + CO2 (R05636, EC 2.2.1.7). Catalysed by 1-deoxy-D-xylulose-5-phosphate synthase: UWK_02514.
2) 1-Deoxy-D-xylulose 5-phosphate => 2-C-Methyl-D-erythritol 4-phosphate. 2-C-Methyl-D-erythritol 4-phosphate + NADP+ <=> 1-Deoxy-D-xylulose 5-phosphate + NADPH + H+ (R05688, EC 1.1.1.267). Catalysed by 1-deoxy-D-xylulose-5-phosphate reductoisomerase: UWK_02082.
3) 2-C-Methyl-D-erythritol 4-phosphate => 4-(Cytidine 5'-diphospho)-2-C-methyl-D-erythritol. 2-C-Methyl-D-erythritol 4-phosphate + CTP <=> 4-(Cytidine 5'-diphospho)-2-C-methyl-D-erythritol + Diphosphate (R05633, EC 2.7.7.60). Catalysed by 2-C-methyl-D-erythritol 4-phosphate cytidylyltransferase / 2-C-methyl-D-erythritol 2,4-cyclodiphosphate synthase: UWK_01252.
4) 4-(Cytidine 5'-diphospho)-2-C-methyl-D-erythritol => 2-Phospho-4-(cytidine 5'-diphospho)-2-C-methyl-D-erythritol. 4-(Cytidine 5'-diphospho)-2-C-methyl-D-erythritol + ATP <=> 2-Phospho-4-(cytidine 5'-diphospho)-2-C-methyl-D-erythritol + ADP (R05634, EC 2.7.1.148). Catalysed by 4-diphosphocytidyl-2-C-methyl-D-erythritol kinase: UWK_02494.
5) 2-Phospho-4-(cytidine 5'-diphospho)-2-C-methyl-D-erythritol => 2-C-Methyl-D-erythritol 2,4-cyclodiphosphate. 2-Phospho-4-(cytidine 5'-diphospho)-2-C-methyl-D-erythritol <=> 2-C-Methyl-D-erythritol 2,4-cyclodiphosphate + CMP (R05637, EC 4.6.1.12). Catalysed by 2-C-methyl-D-erythritol 4-phosphate cytidylyltransferase / 2-C-methyl-D-erythritol 2,4-cyclodiphosphate synthase: UWK_01252.
6) 2-C-Methyl-D-erythritol 2,4-cyclodiphosphate => 1-Hydroxy-2-methyl-2-butenyl 4-diphosphate. 2-C-Methyl-D-erythritol 2,4-cyclodiphosphate + 2 Reduced ferredoxin <=> 1-Hydroxy-2-methyl-2-butenyl 4-diphosphate + H2O + 2 Oxidized ferredoxin (R08689, EC 1.17.7.1). Catalysed by (E)-4-hydroxy-3-methylbut-2-enyl-diphosphate synthase: UWK_02085. Alternatively: 1-Hydroxy-2-methyl-2-butenyl 4-diphosphate + H2O + Oxidized flavodoxin <=> 2-C-Methyl-D-erythritol 2,4-cyclodiphosphate + Reduced flavodoxin (R10859, EC 1.17.7.3). Catalysed by (E)-4-hydroxy-3-methylbut-2-enyl-diphosphate synthase: UWK_02085.
7) 1-Hydroxy-2-methyl-2-butenyl 4-diphosphate => Isopentenyl diphosphate. 1-Hydroxy-2-methyl-2-butenyl 4-diphosphate + 2 Reduced ferredoxin + 2 H+ <=> Isopentenyl diphosphate + 2 Oxidized ferredoxin + H2O (R05884, EC 1.17.7.4). Catalysed by 4-hydroxy-3-methylbut-2-en-1-yl diphosphate reductase: UWK_03273.
8) Isopentenyl diphosphate <=> Dimethylallyl diphosphate. Reaction R01123. No gene is listed for this step.

Reaction sequence 2:
1) Dimethylallyl diphosphate + Isopentenyl diphosphate => Geranyl diphosphate. Dimethylallyl diphosphate + Isopentenyl diphosphate <=> Diphosphate + Geranyl diphosphate (R01658, EC 2.5.1.1). Catalysed by geranylgeranyl diphosphate synthase, type II: UWK_02515.
2) Geranyl diphosphate + Isopentenyl diphosphate => trans,trans-Farnesyl diphosphate. Geranyl diphosphate + Isopentenyl diphosphate <=> Diphosphate + trans,trans-Farnesyl diphosphate (R02003, EC 2.5.1.10). Catalysed by geranylgeranyl diphosphate synthase, type II: UWK_02515.
3) trans,trans-Farnesyl diphosphate + Isopentenyl diphosphate => Geranylgeranyl diphosphate. trans,trans-Farnesyl diphosphate + Isopentenyl diphosphate <=> Diphosphate + Geranylgeranyl diphosphate (R02061, EC 2.5.1.29). Catalysed by geranylgeranyl diphosphate synthase, type II: UWK_02515.

Further reactions:
  trans-Anhydromevalonate 5-phosphate => Isopentenyl phosphate. trans-Anhydromevalonate 5-phosphate <=> Isopentenyl phosphate + CO2 (R12895, EC 4.1.1.126). Catalysed by flavin prenyltransferase: UWK_02739.
  1-Hydroxy-2-methyl-2-butenyl 4-diphosphate => Dimethylallyl diphosphate. Dimethylallyl diphosphate + 2 Oxidized ferredoxin + H2O <=> 1-Hydroxy-2-methyl-2-butenyl 4-diphosphate + 2 Reduced ferredoxin + 2 H+ (R08210, EC 1.17.7.4). Catalysed by 4-hydroxy-3-methylbut-2-en-1-yl diphosphate reductase: UWK_03273.
  trans,trans-Farnesyl diphosphate => di-trans,poly-cis-Undecaprenyl diphosphate. trans,trans-Farnesyl diphosphate + 8 Isopentenyl diphosphate <=> di-trans,poly-cis-Undecaprenyl diphosphate + 8 Diphosphate (R06447, EC 2.5.1.31). Catalysed by undecaprenyl diphosphate synthase: UWK_02080.
  trans,trans-Farnesyl diphosphate => all-trans-Octaprenyl diphosphate. trans,trans-Farnesyl diphosphate + 5 Isopentenyl diphosphate <=> all-trans-Octaprenyl diphosphate + 5 Diphosphate (R09248, EC 2.5.1.90). Catalysed by octaprenyl-diphosphate synthase: UWK_01888.
  S-Farnesyl protein => Protein C-terminal S-farnesyl-L-cysteine. S-Farnesyl protein + H2O <=> Protein C-terminal S-farnesyl-L-cysteine + Peptide (R09845, EC 3.4.24.84). Catalysed by STE24 endopeptidase: UWK_00043.

Name of this pathway: Terpenoid backbone biosynthesis - Desulfocapsa sulfexigens
KEGG pathway dsf00900
Class: Metabolism > Metabolism of terpenoids and polyketides

Terpenoids, also known as isoprenoids, are a large class of natural products consisting of isoprene (C5) units. There are two biosynthetic pathways, the mevalonate pathway and the non-mevalonate pathway or the MEP/DOXP pathway, for the terpenoid building blocks: isopentenyl diphosphate (IPP) and dimethylallyl diphosphate (DMAPP). The action of prenyltransferases then generates higher-order building blocks: geranyl diphosphate (GPP), farsenyl diphosphate (FPP), and geranylgeranyl diphosphate (GGPP), which are the precursors of monoterpenoids (C10), sesquiterpenoids (C15), and diterpenoids (C20), respectively. Condensation of these building blocks gives rise to the precursors of sterols (C30) and carotenoids (C40). The MEP/DOXP pathway is absent in higher animals and fungi, but in green plants the MEP/DOXP and mevalonate pathways co-exist in separate cellular compartments. The MEP/DOXP pathway, operating in the plastids, is responsible for the formation of essential oil monoterpenes and linalyl acetate, some sesquiterpenes, diterpenes, and carotenoids and phytol. The mevalonate pathway, operating in the cytosol, gives rise to triterpenes, sterols, and most sesquiterpenes.
